Organism: Macaca mulatta
Source: TargetScanHuman 8.0
Method: default predictions from seed matches in 3' UTRs; a lower score predicts stronger repression; sites lie in this species' sequence aligned to the human 3' UTR, and genes are matched by the human symbol

Cumulative weighted context++ score -0.4 or lower (224):
C1QL3, ERGIC1, ZCCHC17, FOXP1, RIC8B, RRAS2, HNF4A, PDGFRA, DCP1A, NOTCH2, LPAR2, SURF4, NAV1, CALN1, ARHGAP36, RALGPS2, DNAJC24, ABRAXAS2, WASF1, GMNC, TMCC3, CPLX2, JCAD, SGSM2, TMEM109,
SYT1, PIP5K1A, ELMOD1, LTBP2, DDX17, GPR22, VTI1B, TBCK, NETO1, ESYT3, SEPTIN3, HSPA1B, GABRA3, RALY, LIN54, NRIP3, CDIP1, MDM4, PEG10, NDST1, TMEM200B, PREB, FOSL1, DHRS13, HOXA13,
FXYD2, DIXDC1, C3orf58, DPYSL4, FLOT2, SLC30A3, LMX1B, KIAA1217, OSGIN2, LRRC55, BCL2L13, ARHGAP1, SHANK3, FAM76A, CAMK4, TMUB2, TTC19, SHISA7, PALM2AKAP2, ADIPOR2, ARHGAP26, SERPINF2, BNC2, MAP2K1, PVRL1,
YY1, IGSF1, ROCK1, ZDHHC17, CCDC135, ASIC2, MAP3K7CL, KLF4, RTN4RL1, PEAK1, UBP1, RDH11, TRARG1, ANK3, BRINP1, CR2, SAMD12, TMEM126B, PNOC, LOC710270, FOXQ1, PPP2R3A, PLA2G15, GALNT7, MARCHF8,
TGIF2, LZTS3, RPS6KA4, ANKRD52, ATG4B, JADE2, LMBR1L, ZDHHC16, PPFIA1, STX17, ACBD3, CALCR, ISY1-RAB43, PLAG1, POGZ, ZNF281, PEA15, TSPAN18, DGKZ, TPD52, SPRN, SLC25A27, PLEKHH2, SNX15, FOXJ2,
LRRC40, CTDSPL, LMAN2L, CHST12, CRELD1, RCAN1, VAT1, CCDC80, CORO1C, RGS17, SMIM15, NOTCH1, CCNE2, KCNK3, SCN2B, NAV3, LDHA, MPP2, SOX4, STRN3, LEF1, CA7, RAB21, MYRIP, DLL1,
FAM167A, NUMBL, SPTBN2, CTNND2, HTR2C, KLHL3, SNTB2, PACS1, INA, AREG, GNAQ, LGR4, CUEDC1, CADM4, PGAP4, C9orf69, EML5, ITSN1, SVIP, HCN3, GAS1, PAOX, RRAS, FUT9, DGKH,
TMED8, WDR91, RRAGC, SLC43A2, ZDHHC23, CMKLR1, TFRC, KCND3, PPARGC1B, BMP3, TMEM52B, ZNF641, MAP1A, CYBRD1, SMTNL2, SATB2, SLC25A23, VPS37B, GNAO1, ABTB3, FUT8, RAB43, LIMD2, SGPP1, STX1A,
MYADM, XYLT1, PRRG3, TSN, METAP1, KIAA1045, RAP1GDS1, VAMP2, SIDT1, SLC6A1, HNRNPA1, E2F5, MYCN, FKBP1B, ADAM10, DMWD, RPS6KL1, ORAI3, MET, FGD6, SLC27A4, AXL, CAPN6, EVI5L

Score from -0.4 to -0.2 (321):
ACSL1, ACTR1A, ADD2, ADK, ADO, AFF4, AGAP2, AGO4, AGTRAP, ALCAM, AMER1, ANK2, ANKFY1, ANKS1A, ANP32B, APH1A, ARHGAP19-SLIT1, ARHGAP44, ARID4A, ARID4B, ARMC7, ARSJ, ASB1, ASCL1, ATG9A,
ATMIN, ATP1A2, ATXN7, ATXN7L3B, B4GALT2, BAZ2A, BCL11B, BCL2, BMP8B, BRPF3, C10H22orf23, C15orf53, C2CD4A, C9orf114, CACNA1E, CACNA2D1, CACNB1, CACNB3, CAMSAP1, CAPN5, CASP2, CBFA2T3, CBFB, CCDC85A, CCDC88A,
CCND1, CDC25A, CDC37, CDC40, CDH4, CDK6, CDKN1C, CELF3, CERS6, CFAP418, CHD1, CHL1, CLLU1, CNOT6L, CNTN2, CNTNAP1, CNTNAP2, COPS7B, CPD, CPEB2, CREB3L1, CREB5, CRTC1, CSF1R, CSMD1,
CTDSP2, CTRC, CTTNBP2NL, DAAM1, DAB2IP, DAGLA, DBNL, DCX, DMAC2L, DNAJB1, DTHD1, EHD4, ELL2, ERN1, ESRRA, F2RL2, FAM131B, FAM133A, FAM73B, FBXO10, FBXO30, FKBP9, FNDC8, FOSB, FOXG1,
FOXN2, FOXP2, FRK, FRMD4A, GABBR2, GHDC, GK5, GNAI2, GOLPH3L, GORASP2, GPC6, GPR12, GPR158, GPR85, GPX8, GREM2, GRHL2, GRM7, HDAC1, HECW2, HNF4G, HYCC2, IGFBP3, IKZF1, INHBB,
INPP5K, ITCH, ITGB8, ITK, JAG1, JMJD1C, KCNH7, KCNN3, KCNQ3, KDM7A, KIAA1210, KITLG, KLC2, KLF7, KMT2D, KRT78, LGI1, LHX2, LHX9, LIN28A, LMAN1, LOC695935, LRRC7, LRRTM2, LYPLAL1,
LYSET, LYST, MAGT1, MAPT, MBD6, MCFD2, MCIDAS, MCTP1, MGAT5B, MIDEAS, MLLT1, MLLT3, MPPED2, MRAS, MSANTD3-TMEFF1, MTA2, MTUS1, MYH9, NAA50, NAPEPLD, NCEH1, NCOA1, NDC1, NFE2L1, NMT2,
NOS1AP, NPNT, NR4A2, NRN1, NRXN2, ORMDL3, OTUD3, OXSR1, PAG1, PALLD, PAN3, PARD6B, PARP15, PAX5, PCDH1, PDCD4, PDE4B, PDE7A, PEX5L, PGAP2, PGF, PGM1, PGRMC2, PHF19, PKIA,
PKP4, PLOD1, PODXL, POFUT4, POMGNT1, POU2F1, PPM1A, PPM1L, PPP1R10, PPP1R11, PPP1R16B, PPP3R1, PPP4R2, PPP6C, PRKACB, PRKD1, PROX1, PRPF38B, PTPN4, PTPRM, PURB, RAE1, RALGDS, RAP1GAP, RARB,
RELN, RET, RFX3, RHOV, RIMOC1, RIMS3, RNF34, RNF44, RORA, RTF1, SATB1, SBK1, SCN1A, SDHC, SDK2, SEC22A, SEMA4B, SEMA4C, SEMA4F, SEMA5B, SGTA, SHOC2, SIDT2, SIPA1, SIX3,
SLC12A2, SLC2A13, SLC38A12, SLC44A2, SLC4A5, SLC5A3, SLC6A17, SLCO3A1, SNAP25, SNX12, SOGA2, SP2, SPCS2, SPEN, SPRY1, SRPRA, SRR, ST8SIA3, STAC2, STK38L, SUPT6H, SVOP, SYT9, TAF4B, TAF5,
TANC2, TANGO2, TBC1D25, TCF12, TENT5A, THRA, TM9SF3, TMEFF1, TMEM164, TMEM184B, TMEM222, TMEM25, TMOD2, TNRC18, TOB2, TOM1, TOX, TP73, TRAFD1, TRANK1, TRIM41, TRIM67, TRIM9, TSPAN14, TTPAL,
UHRF2, UNC13C, UNC45A, USF1, VPS37A, VPS4A, VWA5B2, WDR37, WHAMM, WSCD2, WTAP, YTHDC1, ZBTB46, ZC3H12B, ZC3H4, ZIC5, ZMYM4, ZNF207, ZNF275, ZNF304, ZNF579

Score weaker than -0.2, or not scored (198):
ABR, ACOT11, ACSL4, ACVR2B, ADAM11, ADAM22, ADCY5, ADGRL1, AHCYL2, AHSA2, AIDA, AL117190.3, AL163636.6, ALDOA, ARPC4-TTLL3, ARPP19, ASPHD2, ATOH1, ATRN, ATXN7L1, ATXN7L3, BCL9L, BMPR2, C2H3orf62, C6orf120,
CACNA2D2, CACNG2, CASTOR2, CD47, CDS2, CERS4, CLCN3, CLOCK, CNOT6, COA7, COL12A1, CREBRF, CRHR1, CSNK1G1, CTNND1, CYB561D1, DCAF11, DCAF7, DGKI, DNAH10OS, DOK6, DORIP1, DSEL, EEA1, EIF2S2,
ELOVL6, EMC3, EMX1, EPN2, ERC1, ERP44, EVX2, FAT4, FGFR1, FNDC3A, FNDC3B, FOXN3, FRMD5, G3BP1, G6PC3, GAB1, GABRA4, GABRB1, GALNT10, GATAD2B, GATS, GDAP1L1, GFRA1, GIGYF1, GLCE,
GMFB, GPR26, GRAP2, GRHPR, GRID1, GSG1, HOOK3, HS2ST1, HSBP1, HSD17B8, IGFBP5, INO80, IPO11, IRF2BP2, JPH3, KIAA0753, KLHDC8A, KREMEN1, LCMT2, LMNB2, LONRF3, LOXL3, MAP4K4, MAZ, MED29,
MFSD6, MGAT4A, MINAR1, MON2, MRPL52, MSL2, MTMR9, MYO18A, MYSM1, NABP1, NEDD4L, NEK9, NSD1, OTUD7A, PARP8, PCNX, PDE3A, PDK3, PDXK, PIP4P2, PITPNC1, PITPNM2, PLCG1, POLR3H, PPP4R1L,
PSD3, PTCHD1, PTPRD, QNG1, RAB11FIP4, RAB4A, RALGPS1, RBCK1, REPS2, RGMB, RGS7BP, RIMKLA, RNF149, RNF152, RRAGD, RWDD1, SAR1A, SCML2, SDK1, SEC16A, SEH1L, SERPINE1, SFMBT2, SHE, SHKBP1,
SLC2A4RG, SLC7A2, SLC7A6, SLC8A1, SMAD4, SNAP29, SNX30, SOCS4, SPRED1, SPRY3, STAT6, SYNJ1, SYVN1, SZRD1, TASOR, TBC1D30, TBL1XR1, TFCP2L1, TFDP2, TGFBRAP1, THAP1, THTPA, TMEM134, TMEM216, TMEM231,
TMEM255A, TMEM97, TNKS, TNPO3, TNRC6B, UBE2G1, UBN2, UCK2, USP24, USP31, VCL, VPS13D, WAC, WNK3, WNT1, XPO5, ZBTB20, ZER1, ZFHX4, ZNF423, ZNF593, ZNF644, ZSCAN29

microRNA family: miR-34-5p/449-5p (seed GGCAGUG)
Members: mml-miR-34a-5p UGGCAGUGUCUUAGCUGGUUGU; mml-miR-34c-5p AGGCAGUGUAGUUAGCUGAUUGC; mml-miR-449a-5p UGGCAGUGUAUUGUUAGCUGGU; mml-miR-449b-5p AGGCAGUGUAUUGUUAGCUGGC
